A KEGG organism pathway
Organism: Trichinella spiralis (Eukaryotes > Animals > other Ecdysozoa > Nematodes)
Genes are placed on KEGG's reference pathway by orthology. The organism may not use every step.

## Reaction sequence 1 (genes listed for only part of it)
1) Dolichyl phosphate => N-Acetyl-D-glucosaminyldiphosphodolichol. Reaction R05969. No gene is listed for this step.
2) N-Acetyl-D-glucosaminyldiphosphodolichol => N,N'-Chitobiosyldiphosphodolichol. Reaction R05970. No gene is listed for this step.
3) N,N'-Chitobiosyldiphosphodolichol => (GlcNAc)2 (Man)1 (PP-Dol)1. GDP-D-mannose + N,N'-Chitobiosyldiphosphodolichol <=> GDP + G00003 (R05972, EC 2.4.1.142). Catalysed by beta-1,4-mannosyltransferase: Tsp_00267.
4) (GlcNAc)2 (Man)1 (PP-Dol)1 => (GlcNAc)2 (Man)2 (PP-Dol)1. GDP-D-mannose + G00003 <=> GDP + G00004 (R05973, EC 2.4.1.132). Catalysed by alpha-1,3/alpha-1,6-mannosyltransferase: Tsp_11159, Tsp_11653.
5) (GlcNAc)2 (Man)2 (PP-Dol)1 => (GlcNAc)2 (Man)3 (PP-Dol)1. GDP-D-mannose + G00004 <=> GDP + G00005 (R06238, EC 2.4.1.257). Catalysed by alpha-1,3/alpha-1,6-mannosyltransferase: Tsp_11159, Tsp_11653.
6) (GlcNAc)2 (Man)3 (PP-Dol)1 => (GlcNAc)2 (Man)4 (PP-Dol)1. G00005 + GDP-D-mannose <=> G10526 + GDP (R06127, EC 2.4.1.131). Catalysed by alpha-1,2-mannosyltransferase: Tsp_12931, Tsp_02402.
7) (GlcNAc)2 (Man)4 (PP-Dol)1 => (GlcNAc)2 (Man)5 (PP-Dol)1. G10526 + GDP-D-mannose <=> G00006 + GDP (R06128, EC 2.4.1.131). Catalysed by alpha-1,2-mannosyltransferase: Tsp_12931, Tsp_02402.
8) (GlcNAc)2 (Man)5 (PP-Dol)1 => (GlcNAc)2 (Man)6 (PP-Dol)1. Dolichyl phosphate D-mannose + G00006 <=> Dolichyl phosphate + G10595 (R06258, EC 2.4.1.258). Catalysed by alpha-1,3-mannosyltransferase: Tsp_08712.
9) (GlcNAc)2 (Man)6 (PP-Dol)1 => (GlcNAc)2 (Man)7 (PP-Dol)1. Dolichyl phosphate D-mannose + G10595 <=> Dolichyl phosphate + G10596 (R06259, EC 2.4.1.259). Catalysed by alpha-1,2-mannosyltransferase: Tsp_09458.
10) (GlcNAc)2 (Man)7 (PP-Dol)1 => (GlcNAc)2 (Man)8 (PP-Dol)1. Dolichyl phosphate D-mannose + G10596 <=> Dolichyl phosphate + G10597 (R06260, EC 2.4.1.260). Catalysed by alpha-1,6-mannosyltransferase: Tsp_15122.
11) (GlcNAc)2 (Man)8 (PP-Dol)1 => (GlcNAc)2 (Man)9 (PP-Dol)1. Dolichyl phosphate D-mannose + G10597 <=> Dolichyl phosphate + G00007 (R06261, EC 2.4.1.261). Catalysed by alpha-1,2-mannosyltransferase: Tsp_09458.
12) From the substrate of step 1: Dolichyl phosphate => Dolichyl beta-D-glucosyl phosphate. UDP-glucose + Dolichyl phosphate <=> UDP + Dolichyl beta-D-glucosyl phosphate (R01005, EC 2.4.1.117). Catalysed by dolichyl-phosphate beta-glucosyltransferase: Tsp_09221.
13) Dolichyl beta-D-glucosyl phosphate + (GlcNAc)2 (Man)9 (PP-Dol)1 => (Glc)1 (GlcNAc)2 (Man)9 (PP-Dol)1. Dolichyl D-glucosyl phosphate + G00007 <=> Dolichyl phosphate + G10598 (R06262, EC 2.4.1.267). Catalysed by alpha-1,3-glucosyltransferase: Tsp_07541.
14) (Glc)1 (GlcNAc)2 (Man)9 (PP-Dol)1 => (Glc)2 (GlcNAc)2 (Man)9 (PP-Dol)1. Dolichyl D-glucosyl phosphate + G10598 <=> Dolichyl phosphate + G10599 (R06263, EC 2.4.1.265). Catalysed by alpha-1,3-glucosyltransferase: Tsp_09152.
15) (Glc)2 (GlcNAc)2 (Man)9 (PP-Dol)1 => (Glc)3 (GlcNAc)2 (Man)9 (PP-Dol)1. Reaction R06264. No gene is listed for this step.

## Reaction sequence 2 (genes listed for only part of it)
1) (GlcNAc)3 (Man)5 (Asn)1 => (GlcNAc)3 (Man)3 (Asn)1. G00013 + 2 H2O <=> G00014 + 2 alpha-D-Mannose (R05984, EC 3.2.1.114). Catalysed by alpha-mannosidase II: Tsp_10745.
2) (GlcNAc)3 (Man)3 (Asn)1 => (GlcNAc)4 (Man)3 (Asn)1. UDP-N-acetyl-D-glucosamine + G00014 <=> UDP + G00015 (R05985, EC 2.4.1.143). Catalysed by alpha-1,6-mannosyl-glycoprotein beta-1,2-N-acetylglucosaminyltransferase: Tsp_00241.
3) (GlcNAc)4 (Man)3 (Asn)1 => (GlcNAc)5 (Man)3 (Asn)1. Reaction R05986. No gene is listed for this step.
4) From the product of step 2: (GlcNAc)4 (Man)3 (Asn)1 => (GlcNAc)5 (Man)3 (Asn)1. UDP-N-acetyl-D-glucosamine + G00015 <=> UDP + G00020 (R05987, EC 2.4.1.145). Catalysed by alpha-1,3-mannosylglycoprotein beta-1,4-N-acetylglucosaminyltransferase A/B: Tsp_06598.
5) (GlcNAc)5 (Man)3 (Asn)1 => (GlcNAc)6 (Man)3 (Asn)1. UDP-N-acetyl-D-glucosamine + G00020 <=> UDP + G00021 (R05991, EC 2.4.1.155). Catalysed by alpha-1,3(6)-mannosylglycoprotein beta-1,6-N-acetyl-glucosaminyltransferase: Tsp_11593.
6) (GlcNAc)6 (Man)3 (Asn)1 => (GlcNAc)7 (Man)3 (Asn)1. Reaction R05992. No gene is listed for this step.
7) From the product of step 2: (GlcNAc)4 (Man)3 (Asn)1 => Core fucose. GDP-L-fucose + G00015 <=> GDP + Core fucose (R05988, EC 2.4.1.68). Catalysed by glycoprotein 6-alpha-L-fucosyltransferase: Tsp_04291.
8) Core fucose => (Gal)2 (GlcNAc)4 (LFuc)1 (Man)3 (Asn)1. Reaction R05989. No gene is listed for this step.
9) (Gal)2 (GlcNAc)4 (LFuc)1 (Man)3 (Asn)1 => DS 3. Reaction R05990. No gene is listed for this step.

## Reaction sequence 3 (genes listed for only part of it)
1) (Glc)3 (GlcNAc)2 (Man)9 (Asn)1 => (Glc)2 (GlcNAc)2 (Man)9 (Asn)1. Reaction R05979. No gene is listed for this step.
2) (Glc)2 (GlcNAc)2 (Man)9 (Asn)1 => (Glc)1 (GlcNAc)2 (Man)9 (Asn)1. H2O + G00171 <=> D-Glucose + G00010 (R05980, EC 3.2.1.207). Catalysed by mannosyl-oligosaccharide alpha-1,3-glucosidase: Tsp_01492.
3) (Glc)1 (GlcNAc)2 (Man)9 (Asn)1 => (GlcNAc)2 (Man)9 (Asn)1. H2O + G00010 <=> D-Glucose + G00011 (R05981, EC 3.2.1.207). Catalysed by mannosyl-oligosaccharide alpha-1,3-glucosidase: Tsp_01492.
4) (GlcNAc)2 (Man)9 (Asn)1 => (GlcNAc)2 (Man)8 (Asn)1. H2O + G00011 <=> D-Mannose + G10694 (R06722, EC 3.2.1.209). Catalysed by endoplasmic reticulum Man9GlcNAc2 1,2-alpha-mannosidase: Tsp_04164.
5) (GlcNAc)2 (Man)8 (Asn)1 => (GlcNAc)2 (Man)5 (Asn)1. G10694 + 3 H2O <=> G00012 + 3 D-Mannose (R12479, EC 3.2.1.113). Catalysed by mannosyl-oligosaccharide alpha-1,2-mannosidase: Tsp_10255.

## Further reactions
- (Glc)3 (GlcNAc)2 (Man)9 (PP-Dol)1 + Protein asparagine => Dolichyl diphosphate + (Glc)3 (GlcNAc)2 (Man)9 (Asn)1. Protein asparagine + G00008 <=> Dolichyl diphosphate + G00009 (R05976, EC 2.4.99.18). Catalysed by dolichyl-diphosphooligosaccharide---protein glycosyltransferase: Tsp_06889, Tsp_05244; dolichyl-diphosphooligosaccharide---protein glycosyltransferase subunit 1 (ribophorin I): Tsp_04195; dolichyl-diphosphooligosaccharide---protein glycosyltransferase subunit 2 (ribophorin II): Tsp_02628; dolichyl-diphosphooligosaccharide---protein glycosyltransferase subunit DAD1/OST2: Tsp_06764; dolichyl-diphosphooligosaccharide---protein glycosyltransferase subunit DDOST/WBP1: Tsp_10560; dolichyl-diphosphooligosaccharide---protein glycosyltransferase subunit MAGT1/TUSC3: Tsp_13435, Tsp_09102; oligosaccharyltransferase complex subunit OSTC: Tsp_02457.
- Dolichol => Dolichyl phosphate. CTP + Dolichol <=> CDP + Dolichyl phosphate (R01018, EC 2.7.1.108). Catalysed by dolichol kinase: Tsp_05654.
- (GlcNAc)2 (Man)5 (Asn)1 => (GlcNAc)3 (Man)5 (Asn)1. UDP-N-acetyl-D-glucosamine + G00012 <=> UDP + G00013 (R05983, EC 2.4.1.101). Catalysed by alpha-1,3-mannosyl-glycoprotein beta-1,2-N-acetylglucosaminyltransferase: Tsp_09761.

## Interactions and regulation (reference wiring, genes placed by orthology)
- Tsp_04164 [MAN1B] is linked to Tsp_10255 [MAN1A_C] (relation type not given).
- Tsp_10255 [MAN1A_C] is linked to Tsp_09761 [MGAT1] (relation type not given).

This pathway is N-Glycan biosynthesis - Trichinella spiralis.
KEGG pathway tsp00510
Class: Metabolism > Glycan biosynthesis and metabolism

## Modules complete in this genome
- N-glycosylation by oligosaccharyltransferase (M00072)
